Fatty Acid Metabolism in Brevundimonas naejangsanensis B1
Subsystem of EMBL GEMs Brevundimonas naejangsanensis B1, a genome-scale metabolic model of Brevundimonas naejangsanensis B1. It holds 3 reactions.
The model file names no subsystems; reactions are grouped by the subsystem or pathway that their identifiers have in BiGG, VMH, KEGG or MetaCyc, so a group may be only a fragment of its pathway.

1. PLIPA1E160, EC 3.1.1.32
   H2O + Phosphatidylethanolamine (dihexadecanoyl, n-C16:0) → 2-Acyl-sn-glycero-3-phosphoethanolamine (n-C16:0) + H+ + Hexadecanoate (n-C16:0)  (cytosol)

2. PLIPA1E180, EC 3.1.1.32
   H2O + Phosphatidylethanolamine (dioctadecanoyl, n-C18:0) → 2-Acyl-sn-glycero-3-phosphoethanolamine (n-C18:0) + H+ + Octadecanoate (n-C18:0)  (cytosol)

3. FAS200
   3 H+ + Malonyl-CoA + 2 NADPH + Octadecanoate (n-C18:0) → CO2 + CoA + H2O + 2 NADP+ + Arachidic acid  (cytosol)